# Solute transport > carrier-mediated transport > fatty acid transporter (FAX)

Organism: Oryza brachyantha
Source: MapMan bin assignment (PLAZA 5.0)

Genes assigned to this bin (2):
- OB04G34740
- LOC102704902 (protein FATTY ACID EXPORT 6-like)

Identifier: 24.2.21
Parent bin: Solute transport > carrier-mediated transport
